Phospholipid biosynthesis in Streptacidiphilus P02-A3a

Genome GCF_014084105.1 (Actinomycetota); 6 of 8 orthologous groups present.

- PlsC, 1-acyl-sn-glycerol-3-phosphate acyltransferase (COG0204; EC 2.3.1.51): GXP74_RS10090 (WP_182456339.1, 235 aa), GXP74_RS23095 (WP_182456581.1, 219 aa), GXP74_RS24320 (WP_182453370.1, 258 aa), GXP74_RS33015 (WP_182454925.1, 259 aa), GXP74_RS36610 (WP_182455505.1, 399 aa), GXP74_RS36835 (WP_225448451.1, 228 aa)
  a 1-acyl-sn-glycero-3-phosphate + an acyl-CoA = a 1,2-diacyl-sn-glycero-3-phosphate + CoA
- CdsA, CDP-diglyceride synthetase (COG0575; EC 2.7.7.41): GXP74_RS32730 (WP_182454876.1, 444 aa)
  a 1,2-diacyl-sn-glycero-3-phosphate + CTP + H(+) = a CDP-1,2-diacyl-sn-glycerol + diphosphate
- Cls, Phosphatidylserine/phosphatidylglycerophosphate/cardiolipin synthase (COG1502; EC 2.7.8.8): GXP74_RS06420 (WP_182450433.1, 327 aa), GXP74_RS18630 (WP_182452575.1, 576 aa), GXP74_RS41130 (WP_225448296.1, 283 aa)
  a CDP-1,2-diacyl-sn-glycerol + L-serine = a 1,2-diacyl-sn-glycero-3-phospho-L-serine + CMP + H(+)
- Psd, Phosphatidylserine decarboxylase (COG0688; EC 4.1.1.65): GXP74_RS30570 (WP_182454478.1, 217 aa)
  a 1,2-diacyl-sn-glycero-3-phospho-L-serine + H(+) = a 1,2-diacyl-sn-glycero-3-phosphoethanolamine + CO2
- PgsA, Phosphatidylglycerophosphate synthase (COG0558; EC 2.7.8.5): GXP74_RS12410 (WP_182456395.1, 228 aa), GXP74_RS12950 (WP_182451634.1, 202 aa), GXP74_RS14025 (WP_182451820.1, 215 aa), GXP74_RS32345 (WP_225448717.1, 205 aa)
  a CDP-1,2-diacyl-sn-glycerol + sn-glycerol 3-phosphate = a 1,2-diacyl-sn-glycero-3-phospho-(1'-sn-glycero-3'-phosphate) + CMP + H(+)
- PgpB, Membrane-associated phospholipid phosphatase (COG0671; EC 3.1.3.27): GXP74_RS13655 (WP_182451761.1, 202 aa), GXP74_RS17105 (WP_182452333.1, 504 aa)
  a 1,2-diacyl-sn-glycero-3-phospho-(1'-sn-glycero-3'-phosphate) + H2O = a 1,2-diacyl-sn-glycero-3-phospho-(1'-sn-glycerol) + phosphate
Not found in this genome: PlsB (COG2937), PgpA (COG1267)
